IMP biosynthesis via de novo pathway in Cytobacillus praedii

Class: Purine metabolism. Proteins placed by automatic annotation (unreviewed entries).

Sub-pathway: IMP from 5-formamido-1-(5-phospho-D-ribosyl)imidazole-4-carboxamide
Step 1 of 1: IMP cyclohydrolase (EC 3.5.4.10); phosphoribosylaminoimidazolecarboxamide formyltransferase (EC 2.1.2.3). Genes: purH (E0Y62_22595, A0A4R1APD1)
  IMP + H2O = 5-formamido-1-(5-phospho-D-ribosyl)imidazole-4-carboxamide [RHEA:18445]
  (6R)-10-formyltetrahydrofolate + 5-amino-1-(5-phospho-beta-D-ribosyl)imidazole-4-carboxamide = 5-formamido-1-(5-phospho-D-ribosyl)imidazole-4-carboxamide + (6S)-5,6,7,8-tetrahydrofolate [RHEA:22192]

Sub-pathway: N(1)-(5-phospho-D-ribosyl)glycinamide from 5-phospho-alpha-D-ribose 1-diphosphate
Step 1 of 2: amidophosphoribosyltransferase (EC 2.4.2.14). Genes: purF (E0Y62_22610, A0A4R1AVE2)
  5-phospho-beta-D-ribosylamine + L-glutamate + diphosphate = 5-phospho-alpha-D-ribose 1-diphosphate + L-glutamine + H2O [RHEA:14905]
Step 2 of 2: phosphoribosylamine--glycine ligase (EC 6.3.4.13). Genes: purD (E0Y62_22590, A0A4R1APL6)
  5-phospho-beta-D-ribosylamine + glycine + ATP = N(1)-(5-phospho-beta-D-ribosyl)glycinamide + ADP + phosphate + H(+) [RHEA:17453]

Sub-pathway: N(2)-formyl-N(1)-(5-phospho-D-ribosyl)glycinamide from N(1)-(5-phospho-D-ribosyl)glycinamide (10-formyl THF route)
Step 1 of 1: phosphoribosylglycinamide formyltransferase 1 (EC 2.1.2.2). Genes: purN (E0Y62_22600, A0A4R1AW38)
  N(1)-(5-phospho-beta-D-ribosyl)glycinamide + (6R)-10-formyltetrahydrofolate = N(2)-formyl-N(1)-(5-phospho-beta-D-ribosyl)glycinamide + (6S)-5,6,7,8-tetrahydrofolate + H(+) [RHEA:15053]

Sub-pathway: 5-amino-1-(5-phospho-D-ribosyl)imidazole from N(2)-formyl-N(1)-(5-phospho-D-ribosyl)glycinamide
Step 1 of 2: phosphoribosylformylglycinamidine synthase (EC 6.3.5.3). Genes: purS (E0Y62_22625, A0A4R1AUL8), purL (E0Y62_22615, A0A4V2NTV0)
  N(2)-formyl-N(1)-(5-phospho-beta-D-ribosyl)glycinamide + L-glutamine + ATP + H2O = 2-formamido-N(1)-(5-O-phospho-beta-D-ribosyl)acetamidine + L-glutamate + ADP + phosphate + H(+) [RHEA:17129]
Step 1 of 2: phosphoribosylformylglycinamidine synthase (EC 6.3.5.3); glutaminase (EC 3.5.1.2). Genes: purQ (E0Y62_22620, A0A4R1AU20)
  N(2)-formyl-N(1)-(5-phospho-beta-D-ribosyl)glycinamide + L-glutamine + ATP + H2O = 2-formamido-N(1)-(5-O-phospho-beta-D-ribosyl)acetamidine + L-glutamate + ADP + phosphate + H(+) [RHEA:17129]
  L-glutamine + H2O = L-glutamate + NH4(+) [RHEA:15889]
Step 2 of 2: phosphoribosylformylglycinamidine cyclo-ligase (EC 6.3.3.1). Genes: purM (E0Y62_22605, A0A4R1APD3)
  2-formamido-N(1)-(5-O-phospho-beta-D-ribosyl)acetamidine + ATP = 5-amino-1-(5-phospho-beta-D-ribosyl)imidazole + ADP + phosphate + H(+) [RHEA:23032]

Sub-pathway: 5-amino-1-(5-phospho-D-ribosyl)imidazole-4-carboxylate from 5-amino-1-(5-phospho-D-ribosyl)imidazole (N5-CAIR route)
Step 1 of 2: 5-(carboxyamino)imidazole ribonucleotide synthase (EC 6.3.4.18). Genes: purK (E0Y62_22640, A0A4R1APM7)
  5-amino-1-(5-phospho-beta-D-ribosyl)imidazole + hydrogencarbonate + ATP = 5-carboxyamino-1-(5-phospho-D-ribosyl)imidazole + ADP + phosphate + 2 H(+) [RHEA:19317]
Step 2 of 2: 5-(carboxyamino)imidazole ribonucleotide mutase (EC 5.4.99.18). Genes: purE (E0Y62_22645, A0A4R1APD9)
  5-carboxyamino-1-(5-phospho-D-ribosyl)imidazole + H(+) = 5-amino-1-(5-phospho-D-ribosyl)imidazole-4-carboxylate [RHEA:13193]

Sub-pathway: 5-amino-1-(5-phospho-D-ribosyl)imidazole-4-carboxamide from 5-amino-1-(5-phospho-D-ribosyl)imidazole-4-carboxylate
Step 1 of 2: phosphoribosylaminoimidazolesuccinocarboxamide synthase (EC 6.3.2.6). Genes: purC (E0Y62_22630, A0A4R1AX65)
  5-amino-1-(5-phospho-D-ribosyl)imidazole-4-carboxylate + L-aspartate + ATP = (2S)-2-[5-amino-1-(5-phospho-beta-D-ribosyl)imidazole-4-carboxamido]succinate + ADP + phosphate + 2 H(+) [RHEA:22628]
Step 2 of 2: adenylosuccinate lyase (EC 4.3.2.2). Genes: purB (E0Y62_22635, A0A4R1AQG0)
  (2S)-2-[5-amino-1-(5-phospho-beta-D-ribosyl)imidazole-4-carboxamido]succinate = 5-amino-1-(5-phospho-beta-D-ribosyl)imidazole-4-carboxamide + fumarate [RHEA:23920]
  N(6)-(1,2-dicarboxyethyl)-AMP = fumarate + AMP [RHEA:16853]
